MapMan bin: Protein homeostasis > protein quality control > ER Quality Control (ERQC) machinery > BiP chaperone system > ERdj3B-BiP-SDF2 chaperone complex > component SDF2
Species: Glycine max
Database: MapMan bin assignment (PLAZA 5.0)
Identifier: 19.1.1.2.1.3
Parent bin: Protein homeostasis > protein quality control > ER Quality Control (ERQC) machinery > BiP chaperone system > ERdj3B-BiP-SDF2 chaperone complex

Genes assigned to this bin (2):
- LOC100811638 (stromal cell-derived factor 2-like protein-like)
- LOC100792538 (stromal cell-derived factor 2-like protein-like)
